Purine and Pyrimidine Biosynthesis in Streptomyces coelicolor A3 2
Subsystem of EMBL GEMs Streptomyces coelicolor A3 2, a genome-scale metabolic model of Streptomyces coelicolor A3 2. It holds 21 reactions and 28 genes.
The model file names no subsystems; reactions are grouped by the subsystem or pathway that their identifiers have in BiGG, VMH, KEGG or MetaCyc, so a group may be only a fragment of its pathway.

- L-Aspartate + GTP + IMP => N6-(1,2-Dicarboxyethyl)-AMP + GDP + 2 H+ + Phosphate in the cytosol. Adenylosuccinate synthase (EC 6.3.4.4), encoded by NP_627823.1.
- N6-(1,2-Dicarboxyethyl)-AMP <=> AMP + Fumarate in the cytosol. Adenylsuccinate lyase (EC 4.3.2.2), encoded by NP_733528.1.
- (S)-2-[5-Amino-1-(5-phospho-D-ribosyl)imidazole-4-carboxamido]succinate <=> 5-Amino-1-(5-Phospho-D-ribosyl)imidazole-4-carboxamide + Fumarate in the cytosol. Adenylosuccinate lyase (EC 4.3.2.2), encoded by NP_733528.1.
- 10-Formyltetrahydrofolate + 5-Amino-1-(5-Phospho-D-ribosyl)imidazole-4-carboxamide <=> 5-Formamido-1-(5-phospho-D-ribosyl)imidazole-4-carboxamide + 5,6,7,8-Tetrahydrofolate in the cytosol. Phosphoribosylaminoimidazolecarboxamide formyltransferase (EC 2.1.2.3), encoded by NP_628971.1.
- H2O + IMP <=> 5-Formamido-1-(5-phospho-D-ribosyl)imidazole-4-carboxamide in the cytosol. IMP cyclohydrolase (EC 3.5.4.10), encoded by NP_628971.1.
- 10-Formyltetrahydrofolate + N1-(5-Phospho-D-ribosyl)glycinamide <=> N2-Formyl-N1-(5-phospho-D-ribosyl)glycinamide + H+ + 5,6,7,8-Tetrahydrofolate in the cytosol. Phosphoribosylglycinamide formyltransferase (EC 2.1.2.2), encoded by NP_628970.1.
- ATP + N2-Formyl-N1-(5-phospho-D-ribosyl)glycinamide + L-Glutamine + H2O => ADP + 2-(Formamido)-N1-(5-phospho-D-ribosyl)acetamidine + L-Glutamate + H+ + Phosphate in the cytosol. Phosphoribosylformylglycinamidine synthase (EC 6.3.5.3), encoded by NP_628259.1 and NP_628260.1.
- ATP + 2-(Formamido)-N1-(5-phospho-D-ribosyl)acetamidine => ADP + 5-amino-1-(5-phospho-D-ribosyl)imidazole + 2 H+ + Phosphate in the cytosol. Phosphoribosylaminoimidazole synthase (EC 6.3.3.1), encoded by NP_628268.1.
- L-Aspartate + Carbamoyl phosphate => N-Carbamoyl-L-aspartate + H+ + Phosphate in the cytosol. Aspartate carbamoyltransferase (EC 2.1.3.2), encoded by NP_625767.1.
- (S)-Dihydroorotate + H2O <=> N-Carbamoyl-L-aspartate + H+ in the cytosol. Dihydroorotase (EC 3.5.2.3), encoded by NP_625766.1 or NP_629138.1.
- ATP + L-Glutamine + H2O + UTP => ADP + CTP + L-Glutamate + 2 H+ + Phosphate in the cytosol. CTP synthase (glutamine) (EC 6.3.4.2), encoded by NP_626047.1 or NP_630893.1.
- (S)-Dihydroorotate + Ubiquinone-8 => Orotate + Ubiquinol-8 in the cytosol. Dihydoorotic acid dehydrogenase (quinone8), encoded by NP_625762.1.
- Orotidine 5'-phosphate + Diphosphate <=> Orotate + 5-Phospho-alpha-D-ribose 1-diphosphate in the cytosol. Orotate phosphoribosyltransferase (EC 2.4.2.10), encoded by NP_627844.1.
- L-Glutamine + H2O + 5-Phospho-alpha-D-ribose 1-diphosphate => L-Glutamate + Diphosphate + 5-Phospho-beta-D-ribosylamine in the cytosol. Glutamine phosphoribosyldiphosphate amidotransferase (EC 2.4.2.14), encoded by NP_626311.1 or NP_628267.1.
- ATP + Glycine + 5-Phospho-beta-D-ribosylamine <=> ADP + N1-(5-Phospho-D-ribosyl)glycinamide + H+ + Phosphate in the cytosol. Phosphoribosylglycinamide synthase (EC 6.3.4.13), encoded by NP_628249.1.
- (S)-Dihydroorotate + Menaquinone 8 => Menaquinol 8 + Orotate in the cytosol. Dihydroorotic acid (menaquinone-8), encoded by NP_625762.1.
- H2O + IMP + NAD+ => H+ + NADH + Xanthosine 5'-phosphate in the cytosol. IMP dehydrogenase (EC 1.1.1.205), encoded by NP_624505.1 or NP_624543.1 or NP_625195.1 or NP_625598.1 or NP_628929.1 or (NP_625742.1 and NP_628928.1 and NP_628929.1).
- ATP + Ammonium + Xanthosine 5'-phosphate => AMP + GMP + 2 H+ + Diphosphate in the cytosol. GMP synthase (EC 6.3.5.2), encoded by NP_624915.1.
- ATP + L-Glutamine + H2O + Xanthosine 5'-phosphate => AMP + L-Glutamate + GMP + 2 H+ + Diphosphate in the cytosol. GMP synthase (EC 6.3.5.2), encoded by NP_624915.1 or NP_628943.1.
- H+ + Orotidine 5'-phosphate => CO2 + UMP in the cytosol. Orotidine-5'-phosphate decarboxylase (EC 4.1.1.23), encoded by NP_625761.1.
- 5-amino-1-(5-phospho-D-ribosyl)imidazole-4-carboxylate + L-Aspartate + ATP => (S)-2-[5-Amino-1-(5-phospho-D-ribosyl)imidazole-4-carboxamido]succinate + ADP + H+ + Phosphate in the cytosol. Phosphoribosylaminoimidazolesuccinocarboxamide synthase (EC 6.3.2.6), encoded by NP_628252.1.

Genes: NP_733528.1, NP_627823.1, NP_628971.1, NP_625767.1, NP_626047.1, NP_630893.1, NP_625762.1, NP_625766.1, NP_629138.1, NP_628970.1, NP_626311.1, NP_628267.1, NP_624915.1, NP_628943.1, NP_624505.1, NP_624543.1, NP_625195.1, NP_625598.1, NP_628929.1, NP_625742.1, NP_628928.1, NP_625761.1, NP_627844.1, NP_628249.1, NP_628268.1, NP_628252.1, NP_628259.1, NP_628260.1